Glycogen metabolism in Trichinella nelsoni

Class: Glycan biosynthesis. Proteins placed by automatic annotation (unreviewed entries).

Other members. Genes: T07_5995 (A0A0V0RUT5), T07_7519 (A0A0V0SFC9)
